Alanine, aspartate and glutamate metabolism in [Clostridium] bolteae (metagenomic species pangenome msp_0009)
Subsystem of Gut microbiome atlas model msp_0009, a genome-scale metabolic model of [Clostridium] bolteae (metagenomic species pangenome msp_0009). It holds 21 reactions.
The model file names no subsystems; reactions are grouped by the subsystem or pathway that their identifiers have in BiGG, VMH, KEGG or MetaCyc, so a group may be only a fragment of its pathway.

- H2O + 2-Oxoglutaramate -> NH3 + 2-Oxoglutarate in the cytosol. 2-Oxoglutaramate amidohydrolase (EC 3.5.1.3), no gene assigned.
- NADPH + 2-Oxoglutarate + L-Glutamine + H+ -> NADP + 2 L-Glutamate in the cytosol. L-Glutamate:NADP+ oxidoreductase (transaminating) (EC 1.4.1.13), no gene assigned.
- ATP + NH3 + L-Glutamate -> ADP + Phosphate + L-Glutamine + H+ in the cytosol. L-Glutamate:ammonia ligase (ADP-forming) (EC 6.3.1.2), no gene assigned.
- H2O + L-Glutamine -> NH3 + L-Glutamate in the cytosol. L-Glutamine amidohydrolase (EC 3.5.1.2, 3.5.1.38, 6.3.5.5), no gene assigned.
- 2-Oxoglutarate + L-Alanine <-> Pyruvate + L-Glutamate in the cytosol. L-Alanine:2-oxoglutarate aminotransferase (EC 2.6.1.2), no gene assigned.
- 2-Oxoglutarate + L-Aspartate <-> L-Glutamate + Oxaloacetate in the cytosol. L-Aspartate:2-oxoglutarate aminotransferase (EC 2.6.1.1), no gene assigned.
- 2-Oxoglutarate + GABA <-> L-Glutamate + 4-Oxobutanoate in the cytosol. 4-Aminobutanoate:2-oxoglutarate aminotransferase (EC 2.6.1.19), no gene assigned.
- H2O + NAD + 4-Oxobutanoate -> NADH + Succinate + 2 H+ in the cytosol. Succinate-semialdehyde:NAD+ oxidoreductase (EC 1.2.1.16, 1.2.1.24), no gene assigned.
- H2O + NADP + 4-Oxobutanoate -> NADPH + Succinate + 2 H+ in the cytosol. Succinate-semialdehyde:NADP+ oxidoreductase (EC 1.2.1.16), no gene assigned.
- H2O + ATP + L-Aspartate + L-Glutamine -> PPi + AMP + L-Glutamate + L-Asparagine in the cytosol. L-aspartate:L-glutamine amido-ligase (AMP-forming) (EC 6.3.5.4), no gene assigned.
- H2O + L-Asparagine -> NH3 + L-Aspartate in the cytosol. L-Asparagine amidohydrolase (EC 3.5.1.1, 3.5.1.38), no gene assigned.
- H2O + O2 + L-Aspartate -> NH3 + H2O2 + Oxaloacetate in the cytosol. L-Aspartic acid:oxygen oxidoreductase (deaminating) (EC 1.4.3.2, 1.4.3.16), no gene assigned.
- ATP + NH3 + L-Aspartate -> PPi + AMP + L-Asparagine in the cytosol. L-Aspartate:ammonia ligase (AMP-forming) (EC 6.3.1.1), no gene assigned.
- L-Aspartate -> NH3 + Fumarate in the cytosol. L-Aspartate ammonia-lyase (EC 3.5.1.38, 4.3.1.1), no gene assigned.
- L-Aspartate <-> D-Aspartate in the cytosol. L-Aspartate racemase (EC 5.1.1.13), no gene assigned.
- ATP + L-Aspartate + Citrulline <-> PPi + AMP + L-Argininosuccinate in the cytosol. L-Citrulline:L-aspartate ligase (AMP-forming) (EC 6.3.4.5), no gene assigned.
- L-Argininosuccinate -> L-Arginine + Fumarate in the cytosol. N-(L-Argininosuccinate) arginie-lyase (EC 4.3.2.1), no gene assigned.
- L-Glutamine + D-fructose-6-phosphate -> L-Glutamate + D-Glucosamine phosphate in the cytosol. L-Glutamine:D-fructose-6-phosphate aminotransferase (hexose (EC 2.6.1.16), no gene assigned.
- NADH + NH3 + 2-Oxoglutarate + H+ -> H2O + NAD + L-Glutamate in the cytosol. L-Glutamate:NAD+ oxidoreductase (deaminating) (EC 1.4.1.2, 1.4.1.3, 1.4.1.4), no gene assigned.
- NADPH + NH3 + 2-Oxoglutarate + H+ -> H2O + NADP + L-Glutamate in the cytosol. L-Glutamate:NADP+ oxidoreductase (deaminating) (EC 1.4.1.3, 1.4.1.4), no gene assigned.
- H2O + 2-Oxosuccinamate -> NH3 + Oxaloacetate in the cytosol. 2-Oxosuccinamate amidohydrolase (EC 3.5.1.3), no gene assigned.